# Phytohormone action > jasmonic acid > perception and signal transduction > receptor complex

Organism: Oryza sativa Japonica Group
Source: MapMan bin assignment (MapMan store resource 541)

Phytohormone action > jasmonic acid > perception and signal transduction > receptor complex > component COI (3):
- LOC4324818 (coronatine-insensitive protein homolog 1a-like)
- LOC4332349 (coronatine-insensitive protein homolog 2-like)
- LOC4338955 (coronatine-insensitive protein homolog 1b-like)

Phytohormone action > jasmonic acid > perception and signal transduction > receptor complex > component JAZ (2):
LOC4333065, LOC4343899

Identifier: 11.7.2.1
Parent bin: Phytohormone action > jasmonic acid > perception and signal transduction
Child terms with annotated genes: Phytohormone action > jasmonic acid > perception and signal transduction > receptor complex > component COI (3); Phytohormone action > jasmonic acid > perception and signal transduction > receptor complex > component JAZ (2)
